superpathway of branched chain amino acid biosynthesis

Organism: Manihot esculenta
Source: CassavaCyc enzyme list, placed on PMN pathways by enzyme name (computationally predicted pathway/genome database)

Steps:
[L-valine biosynthesis]
1. H+ + 2 pyruvate => (S)-2-acetolactate + CO2 (EC 2.2.1.6; ACETOLACTSYN-RXN)
   enzyme: acetolactate synthase, encoded by Manes.15G161400, Manes.12G000300, Manes.06G001200, Manes.17G007500, Manes.01G018500, Manes.06G120100
2. (S)-2-acetolactate + NADPH + H+ => (2R)-2,3-dihydroxy-3-methylbutanoate + NADP+ (EC 1.1.1.86; ACETOLACTREDUCTOISOM-RXN)
   enzyme: (2R)-2,3-dihydroxy-3-methylbutanoate:NADP+ oxidoreductase (isomerizing), encoded by Manes.16G038300, Manes.17G055100, Manes.13G137600
3. (2R)-2,3-dihydroxy-3-methylbutanoate => 3-methyl-2-oxobutanoate + H2O (EC 4.2.1.9; DIHYDROXYISOVALDEHYDRAT-RXN)
   enzyme: 2,3-dihydroxy-isovalerate dehydratase, encoded by Manes.03G150102, Manes.15G050825
4. L-glutamate + 3-methyl-2-oxobutanoate <=> L-valine + 2-oxoglutarate (EC 2.6.1.42; BRANCHED-CHAINAMINOTRANSFERVAL-RXN)
   no enzyme is linked to this step in the database
[L-leucine biosynthesis]
5. acetyl-CoA + 3-methyl-2-oxobutanoate + H2O => (2S)-2-isopropylmalate + coenzyme A + H+ (EC 2.3.3.13; 2-ISOPROPYLMALATESYN-RXN)
   enzyme: 2-isopropylmalate synthase, encoded by Manes.11G115800, Manes.04G049401
6. (2S)-2-isopropylmalate <=> 2-isopropylmaleate + H2O (EC 4.2.1.33; 3-ISOPROPYLMALISOM-RXN)
   enzyme: (2S)-2-isopropylmalate hydro-lyase (2-isopropylmaleate-forming), encoded by Manes.02G212060, Manes.03G158100, Manes.03G158200, Manes.01G082700, Manes.15G046300
7. 2-isopropylmaleate + H2O <=> (2R,3S)-3-isopropylmalate (EC 4.2.1.33; RXN-8991)
   no enzyme is linked to this step in the database
8. (2R,3S)-3-isopropylmalate + NAD+ => (2S)-2-isopropyl-3-oxosuccinate + NADH + H+ (EC 1.1.1.85; 3-ISOPROPYLMALDEHYDROG-RXN)
   enzyme: 3-isopropylmalate dehydrogenase, encoded by Manes.11G062800
9. H+ + (2S)-2-isopropyl-3-oxosuccinate => 4-methyl-2-oxopentanoate + CO2 (RXN-7800; spontaneous)
10. L-glutamate + 4-methyl-2-oxopentanoate <=> L-leucine + 2-oxoglutarate (EC 2.6.1.6, 2.6.1.42; BRANCHED-CHAINAMINOTRANSFERLEU-RXN)
   enzyme: leucine transaminase, encoded by Manes.12G024800, Manes.05G184600, Manes.05G184700, Manes.12G118700, Manes.13G107700, Manes.18G051400, Manes.18G051500, Manes.09G163850
[L-isoleucine biosynthesis I (from threonine)]
11. L-threonine => (Z)-2-aminobutenoate + H2O (RXN-15122)
   enzyme: threonine deaminase, encoded by Manes.09G047609, Manes.08G017400
12. (Z)-2-aminobutenoate => 2-iminobutanoate (RXN-15121; spontaneous)
13. 2-iminobutanoate + H2O => 2-oxobutanoate + ammonium (EC 3.5.99.10; RXN-15123; spontaneous)
   follows step 11
14. H+ + pyruvate + 2-oxobutanoate => (S)-2-aceto-2-hydroxybutanoate + CO2 (EC 2.2.1.6; ACETOOHBUTSYN-RXN)
   no enzyme is linked to this step in the database
   follows step 11
15. H+ + (S)-2-aceto-2-hydroxybutanoate + NADPH => (R)-2,3-dihydroxy-3-methylpentanoate + NADP+ (EC 1.1.1.86; ACETOOHBUTREDUCTOISOM-RXN)
   no enzyme is linked to this step in the database
16. (R)-2,3-dihydroxy-3-methylpentanoate => (3S)-3-methyl-2-oxopentanoate + H2O (EC 4.2.1.9; DIHYDROXYMETVALDEHYDRAT-RXN)
   no enzyme is linked to this step in the database
17. L-glutamate + (3S)-3-methyl-2-oxopentanoate => L-isoleucine + 2-oxoglutarate (EC 2.6.1.42; BRANCHED-CHAINAMINOTRANSFERILEU-RXN)
   no enzyme is linked to this step in the database

Genes (29): Manes.15G161400, Manes.12G000300, Manes.06G001200, Manes.17G007500, Manes.01G018500, Manes.06G120100, Manes.16G038300, Manes.17G055100, Manes.13G137600, Manes.03G150102, Manes.15G050825, Manes.11G115800, Manes.04G049401, Manes.02G212060, Manes.03G158100, Manes.03G158200, Manes.01G082700, Manes.15G046300, Manes.11G062800, Manes.12G024800, Manes.05G184600, Manes.05G184700, Manes.12G118700, Manes.13G107700, Manes.18G051400, Manes.18G051500, Manes.09G163850, Manes.09G047609, Manes.08G017400

Identifier: BRANCHED-CHAIN-AA-SYN-PWY
Synonyms: superpathway of L-leucine, L-valine, and L-isoleucine biosynthesis
Pathway class: Proteinogenic Amino Acid Biosynthesis
Sub-pathways: L-valine biosynthesis; L-isoleucine biosynthesis I (from threonine); L-leucine biosynthesis
Linked pathways: L-threonine -> L-threonine biosynthesis
Evidence in the reference record: computational
